EMBL GEMs Rhodomicrobium vannielii ATCC 17100: Pentose phosphate pathway
Organism: Rhodomicrobium vannielii ATCC 17100
13 reactions and 11 genes.
The model file names no subsystems; reactions are grouped by the subsystem or pathway that their identifiers have in BiGG, VMH, KEGG or MetaCyc, so a group may be only a fragment of its pathway.

- Sedoheptulose 1,7-bisphosphate <-> Dihydroxyacetone phosphate + D-Erythrose 4-phosphate in the cytosol. Sedoheptulose 1,7-bisphosphate D-glyceraldehyde-3-phosphate-lyase (EC 4.1.2.13), encoded by WP_013419745.1.
- Glyceraldehyde 3-phosphate + Sedoheptulose 7-phosphate <-> D-Erythrose 4-phosphate + D-Fructose 6-phosphate in the cytosol. Transaldolase (EC 2.2.1.2), encoded by WP_013417758.1.
- D-Erythrose 4-phosphate + D-Xylulose 5-phosphate <-> D-Fructose 6-phosphate + Glyceraldehyde 3-phosphate in the cytosol. Transketolase (EC 2.2.1.1), encoded by WP_013417709.1.
- Alpha-D-Ribose 5-phosphate + D-Xylulose 5-phosphate <-> Glyceraldehyde 3-phosphate + Sedoheptulose 7-phosphate in the cytosol. Transketolase (EC 2.2.1.1), encoded by WP_013417709.1.
- NADP+ + Beta D glucose 6 phosphate -> 6-phospho-D-glucono-1,5-lactone + H+ + NADPH in the cytosol. Beta-D-Glucose-6-phosphate NADP+ 1-oxoreductase (EC 1.1.1.49), encoded by WP_013420674.1.
- D-Glucose 6-phosphate + NADP+ <-> 6-phospho-D-glucono-1,5-lactone + H+ + NADPH in the cytosol. Glucose 6-phosphate dehydrogenase (EC 1.1.1.49), encoded by WP_013420674.1.
- 6-phospho-D-glucono-1,5-lactone + H2O -> 6-Phospho-D-gluconate + H+ in the cytosol. 6-phosphogluconolactonase (EC 3.1.1.31), encoded by WP_013420675.1.
- 6-Phospho-D-gluconate -> 2-Dehydro-3-deoxy-D-gluconate 6-phosphate + H2O in the cytosol. 6-phosphogluconate dehydratase (EC 4.2.1.12), encoded by WP_013420676.1.
- 2-Dehydro-3-deoxy-D-gluconate 6-phosphate -> Glyceraldehyde 3-phosphate + Pyruvate in the cytosol. 2-dehydro-3-deoxy-phosphogluconate aldolase (EC 4.1.2.55), encoded by WP_013420677.1.
- 6-Phospho-D-gluconate + NADP+ -> CO2 + NADPH + D-Ribulose 5-phosphate in the cytosol. Phosphogluconate dehydrogenase (EC 1.1.1.44), encoded by WP_013420523.1.
- D-Ribulose 5-phosphate <-> D-Xylulose 5-phosphate in the cytosol. Ribulose 5-phosphate 3-epimerase (EC 5.1.3.1), encoded by WP_013417705.1.
- Alpha-D-Ribose 5-phosphate <-> D-Ribulose 5-phosphate in the cytosol. Ribose-5-phosphate isomerase (EC 5.3.1.6), encoded by WP_013419936.1.
- H2O + Sedoheptulose 1,7-bisphosphate -> Phosphate + Sedoheptulose 7-phosphate in the cytosol. Sedoheptulose-bisphosphatase (EC 3.1.3.37), encoded by WP_013421191.1.

Genes: WP_013420677.1, WP_013420676.1, WP_013419745.1, WP_013420674.1, WP_013420523.1, WP_013420675.1, WP_013417705.1, WP_013419936.1, WP_013421191.1, WP_013417758.1, WP_013417709.1